Regulon: TRB2 targets
Species: Arabidopsis thaliana
Database: PlantRegMap
Transcription factor gene: AT5G67580

Targets with a motif in open or footprinted chromatin (792):
AT3G12650, SmD3, RACK1C_AT, AT5G16890, AT3G44850, AT1G03746, IAA12, AT4G03298, AT1G34770, AT1G06790, AT4G30800, EDM2, AT3G55170, AT5G58420, LIF2, AT1G20520, AT4G28230, PPL1, SLO1, AT4G32240, AT1G68070, ROC1, AT3G60780, AT4G14320, AT1G02475,
RPP13, EMB140, AT3G15140, AT1G18440, AT4G10740, MMH-1, AT2G01640, AT2G06040, AT2G17350, AT4G32475, AT3G21805, AT3G22230, AT3G48570, BLI, THO2, AT1G31840, AT1G80250, AT3G50370, AT4G27680, AT1G79390, IPP2, AT3G26630, AT1G34030, AT4G14530, FACE2,
emb2742, AT3G07110, AT4G39470, AT5G15022, EDA41, AT1G33970, AT5G03745, GAD, AT4G02725, AT4G00695, AT1G03743, TOZ, CLE17, AT3G15358, EML3, AT3G13226, AT5G16060, AT3G09080, KNAT7, MAC5A, AT3G02420, HAP13, AT5G37750, RPS10B, IAA2,
NOV, AT3G46020, AT1G74280, AT2G47340, AT1G69680, AT3G23605, AL7, EMB2261, AT5G16130, AT5G13890, TAFII15, AT5G51300, CDKD1;3, AT3G53430, GH9B1, RIN13, AT3G18235, AT4G38980, AT3G07730, AT1G42440, AT1G15810, AT3G58510, AT5G57567, SR34, SNL2,
AT4G20980, CRK5, AT2G31740, AT5G28060, AT3G61980, CUL1, RACK1B_AT, AT3G48440, AT3G56330, SNOR77, AT4G32620, AT5G22440, AT1G10440, AT5G35530, PMS1, PRMT1A, AT4G20030, AT2G33410, AT4G27415, UPB1, AT3G18215, AT3G11100, AT4G13620, MTHSC70-2, TOM6,
AT3G09630, AT1G47497, AT4G35510, AT5G17930, DUO3, PTB2, MIR774a, AT1G18850, AT5G40520, RPK2, AT5G22780, AT2G36110, MEE40, AT5G65860, AT3G49000, AT2G43460, AT3G12210, AT4G13170, AT2G18400, ABCF1, FOA1, AT2G45870, AT5G01590, AT4G23540, MLH3,
ckl4, GR-RBP2, AT4G12750, AT2G48160, AT5G13100, AT2G42730, AT5G23690, AT2G30780, AT3G45040, NUDT10, OVA5, AT5G27980, AT2G47090, AT2G17360, RPB5E, AT5G22100, AT1G54770, AT3G59840, PFD3, AT5G43820, AT2G20280, PEX7, AT5G38040, RS31, AT4G31170,
AT3G59068, APE1, LON4, MYB32, AT4G22380, AT3G23325, At17.1, AT1G15480, AT1G32650, RPL34, TK1b, AT5G22320, PPAN, AT5G12120, AT2G18910, AT5G03850, AT1G44890, AT1G04030, AT1G09590, AT3G55485, emb1967, AT2G47330, AT5G59060, AT3G11250, CRT1a,
AT5G04000, AT3G24860, PUR4, AT5G24610, AT4G17080, AT1G15730, RPL16A, AT5G27410, ARI7, AT5G27850, AT3G50825, AT1G74270, AT1G55205, AT5G38670, UPF3, AT3G60050, MIR169f, AT3G09720, AtRZ-1b, AT2G39020, EBF2, AT4G02550, TOM20-2, AT5G48680, AT3G16840,
CSDP1, AT5G64670, AT5G51170, AT1G76210, AT5G17440, GYRB2, AT3G46950, AT4G10320, IBR5, AT4G01593, PBF1, SNX2a, AT3G07620, emb2191, AT3G12385, AT4G02555, AT5G23890, CYP86A4, AT3G59650, AT5G41774, AT5G14900, AT5G60963, AT3G46160, AT3G13940, HIT3,
GRF5, DRL1, AT3G26922, AT2G25050, ML3, TON1A, EMB1080, RANGAP1, CKB4, AT3G17626, CYCP1;1, AT2G40360, AT1G08350, AT1G76630, AT3G17530, GRP4, AT3G02190, AT1G26900, UGT71B8, GUT2, AT3G21100, AT5G55580, AT1G23790, AT5G39250, LSM1A,
AT3G47342, AT5G14520, EIF3G2, AT2G35750, AT4G35910, AT3G46220, TIM13, AT5G61445, AT4G00920, AT5G02610, emb1379, AT5G44283, SWI2, AT1G09690, AT2G19680, RAB18, RSZ22, TPX2, PCNA1, CUL3B, EIF2, AT3G05060, HDT4, RPC14, IAA10,
AT1G14180, AT1G48040, AT1G02480, ASN3, AT5G25757, AT3G18957, AT5G19490, AT2G42247, BAG4, FRI, OEP80, AT1G72390, GAUT11, AT5G49500, RGLG3, AT1G77992, AT1G18415, AT3G15460, AT1G13350, AT2G03660, SUVH5, EIF3C, PAT2, rps15ab, AT2G15270,
LBA1, ECIP1, AT1G04900, AT3G02430, AT3G01160, AT3G14200, AT1G77340, AT3G18790, ATARCA, AT2G42395, LTL1, AT5G02850, AT3G29230, AT5G26830, AT2G22400, AT2G32840, AT1G65220, AT5G10110, AT1G32660, ADT2, AT5G16110, AT1G32730, AT1G11700, AT2G33090, AT1G05870,
SEP1, AT5G13430, AT2G35747, RPL10B, NOP56, GAUT13, AT5G67510, P40, AtSPO22, AT3G06700, AT5G43822, MIR161, AT1G27900, EMF2, ATRZ-1A, AT5G37290, LSU1, EMB2773, PEX3, AT1G77030, AHL22, AT5G24830, AT5G54910, AT5G56452, DUT1,
AT5G05990, GRXS17, ABCI15, AT1G01150, AT1G66850, YSL2, AT3G04480, AT1G07940, AT4G15820, SRPK4, AT5G26800, AT3G09085, RSW3, AT5G25440, ATE2, AT1G77620, AT5G06430, AT3G22700, AT3G24820, NSN1, AT5G37280, AT5G63120, AT5G44680, PIRL3, AT5G54580,
PRMT11, AT3G57790, AT2G29430, AT2G34480, AT3G25840, AT3G17520, AT4G16720, AT1G05785, AT5G44080, AT1G29670, AT1G79150, AT1G68080, UBQ6, SEC15A, PHIP1, AT1G77350, AT4G18110, AT4G02450, CKS2, AT3G13800, AT4G02720, AT3G46630, SNL6, AT2G15860, IMB1,
AT4G35880, NUP1, AT4G16105, RPS5A, AT2G41120, AT3G16220, AT5G27400, AT3G17620, AT2G25052, AT1G80555, AT3G05070, AT2G17540, ATX1, AT3G09730, ACX2, STV1, AT1G28760, AT1G08580, HDG7, AT3G16780, AT3G08740, DRP3B, AT3G10610, POLD3, AT1G65020,
AT1G66070, AT1G75190, AT3G02200, bZIP, AT5G23900, IPK2BETA, AT1G12960, AT4G31180, FBS3, WDR55, MAP65-4, emb2734, AT5G54450, CYP706A5, AGL16, AT3G02468, PMI2, HON4, AT3G57370, AT4G12760, AT4G38932, AT1G75230, RBP47C, AT4G33280, AT5G60130,
TIM10, AT3G56320, KAK, LPLAT1, SAL1, AT3G58470, RUXF, AT5G39960, AT3G57340, UBC22, AT4G15260, AT3G53680, AT4G31150, AT4G10750, AT5G42825, SNOR30, AT5G53960, FIP37, MIR859, AT1G67530, AT3G06710, AT5G55010, AT1G31835, AT1G09060, AT1G29640,
ELF5A-3, FZF, AT3G62850, AT3G12640, AT5G13030, AT2G37190, TCX2, AT5G62950, NRP2, AT3G56870, RPL27, AT2G28450, AT1G06450, AT1G15772, DBP1, CDC48C, AT4G30900, NFD3, AT4G09060, CYB-1, COX19-2, PRT6, AT1G74456, AT5G19480, GAE5,
AT3G17030, HB-1, AUD1, AT1G17790, SMG7, AT4G25730, AT3G60060, TRO, SNOR37-2, emb1974, AT1G76980, AT3G25680, Fes1C, CRF8, AT5G38730, AT4G25320, AT1G79950, LEJ1, AT4G29400, AT4G02465, AT3G09470, PAI3, AT4G31340, AT3G26430, AT3G02832,
AT3G53690, EBS, EIL3, AT2G45710, AT5G41870, AT5G16300, AT4G14330, AT4G01590, AT1G75060, AT5G46295, AT2G19080, AT3G62330, NFS1, MIR396a, LWD2, AT3G25400, AT1G20810, PKS1, AT2G28460, AT1G67120, AT1G22850, AT2G36300, SKIP5, AT1G52270, AT5G08360,
Cpn60beta3, AT2G03630, AT1G76780, AT1G80550, CCR1, AT5G59350, AT1G22860, NRP1, AT5G57300, CSP3, AT3G12860, AT1G60640, APD2, AT1G20800, LAS, PGL1, AT1G63660, AT2G47210, AT5G67630, AT4G12600, LD, AT5G15510, AT3G09700, AT1G22950, AT5G53900,
RDM1, AT5G26740, AT1G69300, AT3G46210, AT4G14165, AT1G20015, AT3G11830, MAF3, AT3G52630, AT3G59640, AT3G25120, AT4G36980, LSH6, GSH1, AT3G09200, FRS11, AT3G01170, ATG3, BZIP17, GLTP2, AT1G13880, RID3, NAC027, AT5G41780, TPS11,
RPAC43, AT5G20740, AT5G55570, AT4G29735, AT5G04600, AT5G58450, AT5G44170, PRA1.G2, CYCB1;4, AT1G72600, AT3G49910, AT3G21120, AT4G17410, AT1G16800, ITPK1, AT2G42510, MIR159a, HB22, FAD8, AT2G40770, U2AF35B, AT5G38720, AT3G18840, AT3G45190, AT2G19730,
AT2G30850, AT3G24830, IMP4, DCAF1, AT3G62840, AT4G29390, TCP8, ROC5, AT3G10090, AT4G17390, AT5G08250, AT4G08940, AT4G00651, AT5G61345, GRF12, AT3G53440, AT3G58830, AXL, NDPK1, AT5G65120, AT5G54920, AN, AT5G44040, AT5G24840, AT4G12590,
AT5G44286, AT5G25170, POLA3, AT1G09520, AT3G09410, TUA3, AT4G21140, AT5G24879, AT3G13350, OSH1, AT3G27865, AT4G15810, AT5G65820, AT2G34160, AT3G26540, AT4G12050, AT3G58570, FLA14, AT2G30180, AT5G51080, AT2G18220, AT1G27400, MORF1, AT3G02790, AT2G37195,
AT1G57850, AT2G33360, AT4G33290, AT5G20600, GCL1, AT5G50900, SWA1, AT1G29250, AT5G64680, RPS13A, AT5G48760, AT1G03100, AT2G18900, FIB1, TRN2, CLE40, AT1G19880, GLIP6, AT5G46510, AT1G74055, AT4G05400, AT1G68580, MFDX2, AT5G48412, SE,
PNM1, AT4G16680, AT2G46490, AT1G18540, PID, DOT1, AT5G01460, AT1G60070, AT1G36990, AT3G22670, AT5G44350, AT2G45860, AT1G72820, PEX6, AT4G34360, SPDS2, MIR775, AT5G65650, CB5LP, AT2G05120, PMH1, MOS7, AT3G03405, AT1G30475, AT1G29965,
AT4G16141, AGL18, AT1G65030, AT5G63830, AT3G13150, AT1G74050, AT2G35387, AT3G60510, AT5G66052, AT1G12650, AT4G04940, AT1G72430, AT1G26500, AT2G20110, OSB3, AT1G28060, AT1G08360, TRM11, AT5G59850, AT5G59070, AT3G60770, AT5G05670, AT3G57990, AT4G39361, AT4G27340,
AT1G80245, AT3G18240, IAA1, DEG7, AT1G15930, ATATH8, AT2G20330, PLP3b, AT3G21540, AT5G24880, NADP-ME3, RPL23AB, AT4G10620, SUVR1, AXR4, HAP6, AT5G64640
